EMBL GEMs Bacillus coahuilensis m4 4: Methylglyoxal Metabolism
Organism: Bacillus coahuilensis m4 4
4 reactions and 4 genes.
The model file names no subsystems; reactions are grouped by the subsystem or pathway that their identifiers have in BiGG, VMH, KEGG or MetaCyc, so a group may be only a fragment of its pathway.

reaction | equation | compartment | EC | gene rule | PMID
Methylglyoxal synthase | Dihydroxyacetone phosphate → Methylglyoxal + Phosphate | cytosol | 4.2.3.3 | WP_010170710.1 (can also be spontaneous) | -
L-Lactaldehyde:NADP+ 1-oxidoreductase | H+ + Methylglyoxal + NADPH → L-Lactaldehyde + NADP+ | cytosol | 1.2.1.49 | WP_040365509.1 | -
Lactoylglutathione lyase | Reduced glutathione + Methylglyoxal → (R)-S-Lactoylglutathione | cytosol | 4.4.1.5 | WP_010175039.1 | -
Hydroxyacylglutathione hydrolase | H2O + (R)-S-Lactoylglutathione → Reduced glutathione + H+ + D-Lactate | cytosol | 3.1.2.6 | WP_010173466.1 | -